Organism: Streptomyces mimosae. Proteins placed by automatic annotation (unreviewed entries).

Sub-pathway: GDP-L-fucose from GDP-alpha-D-mannose
Step 2 of 2: GDP-L-fucose synthase (EC 1.1.1.271). Genes: fcl (FH607_004480, A0A5N6AJX0)
  GDP-beta-L-fucose + NADP(+) = GDP-4-dehydro-alpha-D-rhamnose + NADPH + H(+) [RHEA:18885]

Pathway: GDP-L-fucose biosynthesis via de novo pathway (nucleotide-sugar biosynthesis) in Streptomyces mimosae.
